Organism: Sesamum indicum

Inferred computationally, by protein orthology, from the curated rice pathway; names of forms and residue numbers follow that pathway's proteins.

Steps (the source gives no order):

(1) 2-dehydro-3-deoxyphosphooctonate aldolase
Equation: D-arabinose 5-phosphate + H2O + PEP -> 3-deoxy-D-manno-octulosonate 8-P + Pi
Compartment: cytosol
Catalyst: SIN_1014207, 3-deoxy-8-phosphooctulonate synthase activity (EC 2.5.1.55)
Where:
  D-arabinose 5-phosphate = aldehydo-D-arabinose 5-phosphate
  PEP = phosphonatoenolpyruvate
  3-deoxy-D-manno-octulosonate 8-P = 8-phospho-3-deoxy-D-manno-oct-2-ulosonic acid

(2) 3-deoxy-manno-octulosonate cytidylyltransferase
Equation: 3-deoxy-D-manno-octulosonate + CTP -> CMP-3-deoxy-D-manno-octulosonate + PPi
Compartment: cytosol
Catalyst: CKS, 3-deoxy-manno-octulosonate cytidylyltransferase activity (EC 2.7.7.38)
Where:
  3-deoxy-D-manno-octulosonate = keto-3-deoxy-D-manno-octulosonic acid
  CMP-3-deoxy-D-manno-octulosonate = CMP-3-deoxy-alpha-D-manno-octulosonic acid

Genes (2): CKS, SIN_1014207

Pathway: CMP-KDO biosynthesis II (from D-arabinose 5-phosphate)
Plant Reactome R-SIN-1119532; GO: purine deoxyribonucleotide biosynthetic process (GO:0009153)

Parent pathway: Carbohydrate metabolism